Organism: Chlamydomonas reinhardtii
Source: MapMan bin assignment (MapMan 3, JGI v5.5)

DWF7 (1):
CHLRE_16g663950v5

SMT2;secondary (1):
CHLRE_09g393400v5

Other (1):
- CHLRE_17g734644v5 (uncharacterized protein)

CYP51 (1):
- CHLRE_02g092350v5 (uncharacterized protein)

FACKEL (1):
- CHLRE_02g076800v5 (uncharacterized protein)

Other;secondary (1):
- CHLRE_01g011100v5 (uncharacterized protein)

SMT2 (1):
- CHLRE_12g500500v5 (uncharacterized protein)

HYD1 (1):
- CHLRE_12g557900v5 (uncharacterized protein)

MapMan bin: hormone metabolism > brassinosteroid > synthesis-degradation > sterols
Identifier: 17.3.1.2
Parent bin: hormone metabolism > brassinosteroid > synthesis-degradation
Child terms with annotated genes: hormone metabolism > brassinosteroid > synthesis-degradation > sterols > DWF7 (1); hormone metabolism > brassinosteroid > synthesis-degradation > sterols > SMT2;secondary metabolism (1); hormone metabolism > brassinosteroid > synthesis-degradation > sterols > other (1); hormone metabolism > brassinosteroid > synthesis-degradation > sterols > CYP51 (1); hormone metabolism > brassinosteroid > synthesis-degradation > sterols > FACKEL (1); "hormone metabolism > brassinosteroid > synthesis-degradation > sterols > other;secondary metabolism (1); hormone metabolism > brassinosteroid > synthesis-degradation > sterols > SMT2 (1); hormone metabolism > brassinosteroid > synthesis-degradation > sterols > HYD1 (1)
